# Phytohormone action > strigolactone > perception and signal transduction

Organism: Calamus simplicifolius
Source: MapMan bin assignment (PLAZA 5.0)

Phytohormone action > strigolactone > perception and signal transduction > receptor protein (D14) (2):
CALSI_Maker00045507, CALSI_Maker00012293

Phytohormone action > strigolactone > perception and signal transduction > signal transducer (MAX2) (3):
CALSI_Maker00011296, CALSI_Maker00027078, CALSI_Maker00026887

Phytohormone action > strigolactone > perception and signal transduction > signal modulator (SMXL) (7):
CALSI_Maker00001364, CALSI_Maker00021019, CALSI_Maker00023184, CALSI_Maker00026957, CALSI_Maker00031500, CALSI_Maker00039614, CALSI_Maker00041990

Phytohormone action > strigolactone > perception and signal transduction > signal transducer (KUF1) (1):
CALSI_Maker00000526

Phytohormone action > strigolactone > perception and signal transduction > signal transducer (DLK2) (2):
CALSI_Maker00001972, CALSI_Maker00003999

Identifier: 11.9.2
Parent bin: Phytohormone action > strigolactone
Child terms with annotated genes: Phytohormone action > strigolactone > perception and signal transduction > receptor protein (D14) (2); Phytohormone action > strigolactone > perception and signal transduction > signal transducer (MAX2) (3); Phytohormone action > strigolactone > perception and signal transduction > signal modulator (SMXL) (7); Phytohormone action > strigolactone > perception and signal transduction > signal transducer (KUF1) (1); Phytohormone action > strigolactone > perception and signal transduction > signal transducer (DLK2) (2)
